FMN biosynthesis in Anatilimnocola aggregata

Class: Cofactor biosynthesis. Proteins placed by automatic annotation (unreviewed entries).

Sub-pathway: FMN from riboflavin (ATP route)
Step 1 of 1: riboflavin kinase (EC 2.7.1.26); FAD synthase (EC 2.7.7.2). Genes: ribF (ETAA8_24600, A0A517YAW3)
  riboflavin + ATP = FMN + ADP + H(+) [RHEA:14357]
  FMN + ATP + H(+) = FAD + diphosphate [RHEA:17237]
